A KEGG organism pathway
Organism: Trichosurus vulpecula (common brushtail) (Eukaryotes > Animals > Mammals > other Metatheria)
Derived from the reference map by orthology, which does not show that the pathway is active here.

[Interactions and regulation (reference wiring, genes placed by orthology)]
BTRC group (BTRC, FBXW11, SKP1, CUL1, RBX1) inhibits CD4 by ubiquitination.
CXCR4 activates GNAI2 group (GNAI2, GNAI1, GNAI3, GNAO1), GNAQ/GNA11 and GNB1 group (GNB1, GNB2, GNB5, GNG3, GNG4, GNG5, GNG7, GNG8, GNG10, GNG14, GNG12, GNG13, GNGT1, GNGT2, 118830789 [GNG11]).
CXCR4 indirectly activates TNF.
GNAI2 group activates PIK3CD group (PIK3CD, PIK3CB, PIK3CA, PIK3R2, PIK3R1, 118848204 [PIK3R1_2_3]).
PIK3CD group activates PTK2 and HRAS group (HRAS, NRAS, 118851647 [HRAS], 118830561 [KRAS], 118833361 [KRAS]).
PIK3CD group activates Phosphatidylinositol-3,4,5-trisphosphate.
Phosphatidylinositol-3,4,5-trisphosphate activates AKT2/AKT1/AKT3.
AKT2/AKT1/AKT3 inhibits BAD by phosphorylation.
AKT2/AKT1/AKT3 indirectly activates MTOR and NFKB1/RELA.
MTOR activates RPS6KB1/RPS6KB2/118833525 [RPS6KB] by phosphorylation.
NFKB1/RELA indirectly activates FOS/JUN.
PTK2 activates PTK2B.
PTK2B binds PXN and CRKL/CRK.
HRAS group activates RAF1.
RAF1 activates MAP2K1/MAP2K2 by phosphorylation.
MAP2K1/MAP2K2 activates MAPK3/MAPK1 by phosphorylation.
GNAQ/GNA11 activates PLCG1/PLCG2.
PLCG1/PLCG2 activates D-myo-Inositol 1,4,5-trisphosphate and Diacylglycerol.
Diacylglycerol indirectly activates PRKCA/PRKCB/PRKCG.
D-myo-Inositol 1,4,5-trisphosphate activates ITPR1/ITPR2/ITPR3.
TNF activates 118839926 [TNFRSF1B].
118839926 [TNFRSF1B] indirectly inhibits BCL2L1.
GNB1 group activates RAC1 group (RAC1, RAC2, RAC3, 118857595 [RAC1]).
RAC1 group activates PAK1 group (PAK1, PAK2, PAK3, PAK5, PAK6).
PAK1 group activates LIMK1/LIMK2.
118850631 [CCR5]/118851603 [CCR5]/118852192 [CCR5] activates GNAI2 group, GNAQ/GNA11 and GNB1 group.
118850631 [CCR5]/118851603 [CCR5]/118852192 [CCR5] indirectly activates TNF.
Calcium cation activates CALM1 group (CALM1, CALML4, CALML6, CALM3, CALM2, 118831351 [CALM], 118834006 [CALM], 118840414 [CALM], 118843074 [CALM], 118850235 [CALM], 118850478 [CALM]) and PRKCA/PRKCB/PRKCG.
CALM1 group binds PPP3CB group (PPP3CB, PPP3CC, PPP3CA, PPP3R1).
PPP3CB group activates NFATC1 group (NFATC1, NFATC2, NFATC3, NFATC4) by dephosphorylation.
TLR2 activates MYD88.
MYD88 activates IRAK4.
IRAK4 activates TRAF6.
TRAF6 activates the complex of MAP3K7 + TAB1 + TAB2.
The complex of MAP3K7 + TAB1 + TAB2 activates CHUK/IKBKB/IKBKG.
The complex of MAP3K7 + TAB1 + TAB2 indirectly activates MAPK3/MAPK1, MAPK11 group (MAPK11, MAPK12, MAPK14, MAPK13) and MAPK8/MAPK9/MAPK10.
MAPK11 group activates FOS/JUN.
FOS/JUN induces expression of TNF.
TLR4 activates MYD88.
NFKB1/RELA induces expression of 118831614 [IFNA] group (118831614 [IFNA], 118831665 [IFNA], 118831668 [IFNA], 118831684 [IFNA], 118833434 [IFNA], 118833537 [IFNA], 118833550 [IFNA], 118833552 [IFNA], 118833554 [IFNA], 118833559 [IFNA], 118833564 [IFNA], 118833565 [IFNA], 118833567 [IFNA], 118833589 [IFNA], 118833624 [IFNA], 118840427 [IFNA], 118840434 [IFNA], 118840441 [IFNA]), 118834723 [IFNB] group (118834723 [IFNB], 118834733 [IFNB], 118836026 [IFNB], 118836153 [IFNB], 118836347 [IFNB], 118840459 [IFNB], 118849866 [IFNB]) and TNF.
CGAS activates Cyclic GMP-AMP.
Cyclic GMP-AMP activates STING1.
STING1 activates TBK1.
TBK1 activates IRF3 by phosphorylation.
IRF3 induces expression of 118831614 [IFNA] group, 118834723 [IFNB] group, 118845436 [APOBEC3] and SAMHD1.
TNF activates TNFRSF1A.
TNFRSF1A activates the complex of RIPK1 + TRADD + TRAF5 and the complex of FADD + TRADD.
The complex of FADD + TRADD activates CASP8.
CASP8 activates CASP3/118853360 [CASP3] and BID.
BID activates BAX and BAK1.
The complex of RIPK1 + TRADD + TRAF5 + TRAF2 activates CHUK/IKBKB/IKBKG, MAP2K3/MAP2K6 and MAP2K7.
MAP2K7 activates MAPK8/MAPK9/MAPK10 by phosphorylation.
MAPK8/MAPK9/MAPK10 activates FOS/JUN.
MAP2K3/MAP2K6 activates MAPK11 group by phosphorylation.
FASLG activates FAS.
FAS activates the complex of FADD + TRADD.
BAD inhibits BCL2.
BCL2 inhibits BAX and BAK1.
CASP9 activates CASP3/118853360 [CASP3].
The complex of CUL4B/CUL4A/118855885 [CUL4] + DDB1 + DCAF1 indirectly activates ATM/ATR.
ATM/ATR activates CHEK1 by phosphorylation.
CHEK1 inhibits CDC25C by phosphorylation.
CDC25C activates CDK1 by dephosphorylation.
CD3E group (CD3E, CD3G, CD3D, CD247) indirectly inhibits FASLG.
The complex of 118858246 [ABCB3] + TAPBP binds the complex of PDIA3 + CALR/118846676 [CALR].
The complex of PDIA3 + CALR/118846676 [CALR] binds 118833278 [MHC1]/118858011 [MHC1].
118833278 [MHC1]/118858011 [MHC1] binds B2M.
118833278 [MHC1]/118858011 [MHC1] changes state to 118833278 [MHC1]/118858011 [MHC1].
118833278 [MHC1]/118858011 [MHC1] binds AP1B1 group (AP1B1, AP1G2, AP1G1, AP1M2, AP1M1, 118842034 [AP1S3]).
The complex of CUL5 + ELOC + RNF7 activates 118845436 [APOBEC3] by ubiquitination.

[Genes]
PIK3CD (118835812): phosphatidylinositol-4,5-bisphosphate 3-kinase catalytic subunit alpha/beta/delta [K00922; EC 2.7.1.153]
PIK3CB (118838362): phosphatidylinositol-4,5-bisphosphate 3-kinase catalytic subunit alpha/beta/delta [K00922; EC 2.7.1.153]
PIK3CA (118845776): phosphatidylinositol-4,5-bisphosphate 3-kinase catalytic subunit alpha/beta/delta [K00922; EC 2.7.1.153]
PLCG1 (118840765): phosphatidylinositol phospholipase C, gamma-1 [K01116; EC 3.1.4.11]
CDK1 (118828772): cyclin-dependent kinase 1 [K02087; EC 2.7.11.22, 2.7.11.23]
BAD (118852834): Bcl-2-antagonist of cell death [K02158]
BAX (118838441): apoptosis regulator BAX [K02159]
BCL2 (118851532): (RefSeq) apoptosis regulator Bcl-2 [K02161]
CALM1 (118828114): (RefSeq) LOW QUALITY PROTEIN: calmodulin-1 [K02183]
CALML4 (118828843): (RefSeq) calmodulin-like protein 4 [K02183]
118831351: calmodulin-1-like [K02183]
118834006: calmodulin-1-like [K02183]
CALML6 (118835477): (RefSeq) calmodulin-like protein 6 [K02183]
CALM3 (118840117): (RefSeq) calmodulin-3 [K02183]
118840414: calmodulin-1-like [K02183]
CALM2 (118842940): (RefSeq) calmodulin-2 [K02183]
118843074: neo-calmodulin-like [K02183]
118850235: calmodulin-1-like [K02183]
118850478: calmodulin-A-like [K02183]
CASP3 (118853359): caspase 3 [K02187; EC 3.4.22.56]
118853360: caspase 3 [K02187; EC 3.4.22.56]
CHEK1 (118838477): serine/threonine-protein kinase CHEK1 [K02216; EC 2.7.11.1]
FADD (118852616): FAS-associated death domain protein [K02373]
NFKB1 (118853637): nuclear factor NF-kappa-B p105 subunit [K02580]
PIK3R2 (118829571): phosphoinositide-3-kinase regulatory subunit alpha/beta/delta [K02649]
118848204: phosphoinositide-3-kinase regulatory subunit alpha/beta/delta [K02649]
PIK3R1 (118852707): phosphoinositide-3-kinase regulatory subunit alpha/beta/delta [K02649]
PRKCA (118849188): classical protein kinase C alpha type [K02677; EC 2.7.11.13]
118851647: GTPase HRas [K02833]
HRAS (118853447): GTPase HRas [K02833]
RIPK1 (118855510): receptor-interacting serine/threonine-protein kinase 1 [K02861; EC 2.7.11.1]
SKP1 (118841367): S-phase kinase-associated protein 1 [K03094]
TNF (118858032): tumor necrosis factor [K03156]
TNFRSF1A (118852167): tumor necrosis factor receptor superfamily member 1A [K03158]
TRADD (118844269): tumor necrosis factor receptor type 1-associated DEATH domain protein [K03171]
TRAF2 (118844724): TNF receptor-associated factor 2 [K03173; EC 2.3.2.27]
TRAF6 (118853553): TNF receptor-associated factor 6 [K03175; EC 2.3.2.27]
CUL1 (118850250): cullin 1 [K03347]
BTRC (118828271): F-box and WD-40 domain protein 1/11 [K03362]
FBXW11 (118843006): F-box and WD-40 domain protein 1/11 [K03362]
RBX1 (118852353): E3 ubiquitin-protein ligase RBX1 [K03868; EC 2.3.2.32]
ELOC (118853944): elongin-C [K03872]
118850631: C-C chemokine receptor type 5 [K04180]
118851603: C-C chemokine receptor type 5 [K04180]
118852192: C-C chemokine receptor type 5 [K04180]
CXCR4 (118838096): C-X-C chemokine receptor type 4 [K04189]
GNG14 (118834695): guanine nucleotide-binding protein G(I)/G(S)/G(O) subunit gamma-12 [K04347]
GNG12 (118846226): guanine nucleotide-binding protein G(I)/G(S)/G(O) subunit gamma-12 [K04347]
PPP3CB (118830262): (RefSeq) serine/threonine-protein phosphatase 2B catalytic subunit beta isoform isoform X1 [K04348; EC 3.1.3.16]
PPP3CC (118841495): (RefSeq) serine/threonine-protein phosphatase 2B catalytic subunit gamma isoform isoform X1 [K04348; EC 3.1.3.16]
PPP3CA (118852891): (RefSeq) serine/threonine-protein phosphatase 2B catalytic subunit alpha isoform isoform X1 [K04348; EC 3.1.3.16]
RAF1 (118831413): RAF proto-oncogene serine/threonine-protein kinase [K04366; EC 2.7.11.1]
MAP2K1 (118829086): mitogen-activated protein kinase kinase 1 [K04368; EC 2.7.12.2]
MAP2K2 (118849940): mitogen-activated protein kinase kinase 2 [K04369; EC 2.7.12.2]
MAPK3 (118830980): mitogen-activated protein kinase 1/3 [K04371; EC 2.7.11.24]
MAPK1 (118847476): mitogen-activated protein kinase 1/3 [K04371; EC 2.7.11.24]
FOS (118829992): proto-oncogene protein c-fos [K04379]
FASLG (118848364): tumor necrosis factor ligand superfamily member 6 [K04389]
FAS (118829236): tumor necrosis factor receptor superfamily member 6 isoform X1 [K04390]
RAC1 (118834000): Ras-related C3 botulinum toxin substrate 1 [K04392]
118857595: Ras-related C3 botulinum toxin substrate 1 [K04392]
CASP8 (118848172): caspase 8 [K04398; EC 3.4.22.61]
CASP9 (118838312): (RefSeq) caspase-9 [K04399; EC 3.4.22.62]
TAB1 (118849902): TAK1-binding protein 1 [K04403]
TAB2 (118856682): TAK1-binding protein 2 [K04404]
PAK1 (118838343): p21-activated kinase 1 [K04409; EC 2.7.11.1]
PAK2 (118836117): p21-activated kinase 2 [K04410; EC 2.7.11.1]
MAP3K7 (118856646): mitogen-activated protein kinase kinase kinase 7 [K04427; EC 2.7.11.25]
MAP2K7 (118834643): mitogen-activated protein kinase kinase 7 [K04431; EC 2.7.12.2]
MAP2K3 (118833764): mitogen-activated protein kinase kinase 3 [K04432; EC 2.7.12.2]
MAP2K6 (118847672): mitogen-activated protein kinase kinase 6 [K04433; EC 2.7.12.2]
CRKL (118849697): C-crk adapter molecule crk [K04438]
CRK (118856613): C-crk adapter molecule crk [K04438]
MAPK8 (118828245): mitogen-activated protein kinase 8/9/10 (c-Jun N-terminal kinase) [K04440; EC 2.7.11.24]
MAPK9 (118844016): mitogen-activated protein kinase 8/9/10 (c-Jun N-terminal kinase) [K04440; EC 2.7.11.24]
MAPK10 (118852741): mitogen-activated protein kinase 8/9/10 (c-Jun N-terminal kinase) [K04440; EC 2.7.11.24]
MAPK11 (118851558): p38 MAP kinase [K04441; EC 2.7.11.24]
MAPK12 (118851839): p38 MAP kinase [K04441; EC 2.7.11.24]
MAPK14 (118856435): p38 MAP kinase [K04441; EC 2.7.11.24]
MAPK13 (118857305): p38 MAP kinase [K04441; EC 2.7.11.24]
NFATC1 (118852739): nuclear factor of activated T-cells, cytoplasmic 1 [K04446]
JUN (118848940): transcription factor AP-1 [K04448]
AKT2 (118838525): RAC serine/threonine-protein kinase [K04456; EC 2.7.11.1]
AKT1 (118843286): RAC serine/threonine-protein kinase [K04456; EC 2.7.11.1]
AKT3 (118846414): RAC serine/threonine-protein kinase [K04456; EC 2.7.11.1]
CHUK (118828849): inhibitor of nuclear factor kappa-B kinase subunit alpha [K04467; EC 2.7.11.10]
GNAO1 (118844522): guanine nucleotide-binding protein G(o) subunit alpha [K04534]
GNB1 (118837923): guanine nucleotide-binding protein G(I)/G(S)/G(T) subunit beta-1 [K04536]
GNB2 (118856302): guanine nucleotide-binding protein G(I)/G(S)/G(T) subunit beta-2 [K04537]
GNB5 (118829064): guanine nucleotide-binding protein subunit beta-5 [K04539]
GNG3 (118854080): guanine nucleotide-binding protein G(I)/G(S)/G(O) subunit gamma-3 [K04540]
GNG4 (118847895): guanine nucleotide-binding protein G(I)/G(S)/G(O) subunit gamma-4 [K04541]
GNG5 (118845527): guanine nucleotide-binding protein G(I)/G(S)/G(O) subunit gamma-5 [K04542]
GNG7 (118847784): guanine nucleotide-binding protein G(I)/G(S)/G(O) subunit gamma-7 [K04543]
GNG8 (118835413): guanine nucleotide-binding protein G(I)/G(S)/G(O) subunit gamma-8 [K04544]
GNG10 (118834311): guanine nucleotide-binding protein G(I)/G(S)/G(O) subunit gamma-10 [K04545]
118830789: guanine nucleotide-binding protein G(I)/G(S)/G(O) subunit gamma-11 [K04546]
GNG13 (118830633): guanine nucleotide-binding protein G(I)/G(S)/G(O) subunit gamma-13 [K04547]
GNGT1 (118831635): guanine nucleotide-binding protein G(T) subunit gamma-T1 [K04548]
GNGT2 (118845915): guanine nucleotide-binding protein G(I)/G(S)/G(O) subunit gamma-T2 [K04549]
BCL2L1 (118843633): (RefSeq) bcl-2-like protein 1 isoform X1 [K04570]
GNAI2 (118831208): guanine nucleotide-binding protein G(i) subunit alpha [K04630]
GNAI1 (118851481): guanine nucleotide-binding protein G(i) subunit alpha [K04630]
GNAI3 (118856281): guanine nucleotide-binding protein G(i) subunit alpha [K04630]
GNAQ (118831200): guanine nucleotide-binding protein G(q) subunit alpha [K04634]
GNA11 (118848739): guanine nucleotide-binding protein subunit alpha-11 [K04635]
118833525: ribosomal protein S6 kinase beta [K04688; EC 2.7.11.1]
RPS6KB1 (118847969): ribosomal protein S6 kinase beta [K04688; EC 2.7.11.1]
RPS6KB2 (118855264): ribosomal protein S6 kinase beta [K04688; EC 2.7.11.1]
BID (118850136): BH3 interacting domain death agonist [K04726]
ATM (118836084): serine-protein kinase ATM [K04728; EC 2.7.11.1]
MYD88 (118831332): myeloid differentiation primary response protein MyD88 [K04729]
IRAK4 (118850416): interleukin-1 receptor-associated kinase 4 [K04733; EC 2.7.11.1]
NFKBIA (118843820): NF-kappa-B inhibitor alpha [K04734]
RELA (118853831): transcription factor p65 [K04735]
ITPR1 (118830947): (RefSeq) inositol 1,4,5-trisphosphate receptor type 1 isoform X1 [K04958]
ITPR2 (118849843): inositol 1,4,5-triphosphate receptor type 2 [K04959]
ITPR3 (118856813): (RefSeq) inositol 1,4,5-trisphosphate receptor type 3 [K04960]
118839926: tumor necrosis factor receptor superfamily member 1B [K05141]
TBK1 (118850425): TANK-binding kinase 1 [K05410; EC 2.7.11.10]
IRF3 (118835489): interferon regulatory factor 3 [K05411]
118831614: interferon alpha [K05414]
118831665: interferon alpha [K05414]
118831668: interferon alpha [K05414]
118831684: interferon alpha [K05414]
118833434: interferon alpha [K05414]
118833537: interferon alpha [K05414]
118833550: interferon alpha [K05414]
118833552: interferon alpha [K05414]
118833554: interferon alpha [K05414]
118833559: interferon alpha [K05414]
118833564: interferon alpha [K05414]
118833565: interferon alpha [K05414]
118833567: interferon alpha [K05414]
118833589: interferon alpha [K05414]
118833624: interferon alpha [K05414]
118840427: interferon alpha [K05414]
118840434: interferon alpha [K05414]
118840441: interferon alpha [K05414]
118834723: interferon beta [K05415]
118834733: interferon beta [K05415]
118836026: interferon beta [K05415]
118836153: interferon beta [K05415]
118836347: interferon beta [K05415]
118840459: interferon beta [K05415]
118849866: interferon beta [K05415]
118858246: antigen peptide transporter 2-like [K05654; EC 7.4.2.14]
PTK2 (118833692): (RefSeq) focal adhesion kinase 1 isoform X1 [K05725; EC 2.7.10.2]
PAK3 (118832952): p21-activated kinase 3 [K05733; EC 2.7.11.1]
PAK6 (118828962): p21-activated kinase 6 [K05735; EC 2.7.11.1]
PAK5 (118844317): p21-activated kinase 5 [K05736; EC 2.7.11.1]
LIMK1 (118858355): LIM domain kinase 1 [K05743; EC 2.7.11.1]
LIMK2 (118833929): LIM domain kinase 2 [K05744; EC 2.7.11.1]
PXN (118854894): paxillin [K05760]
PLCG2 (118843532): phosphatidylinositol phospholipase C, gamma-2 [K05859; EC 3.1.4.11]
CDC25C (118844181): (RefSeq) M-phase inducer phosphatase 3 [K05867; EC 3.1.3.48]
118839457: G2/mitotic-specific cyclin-B1 [K05868]
CCNB1 (118858504): G2/mitotic-specific cyclin-B1 [K05868]
PTK2B (118843207): focal adhesion kinase 2 [K05871; EC 2.7.10.2]
PPP3R1 (118843646): (RefSeq) calcineurin subunit B type 1 [K06268]
CD3D (118839151): T-cell surface glycoprotein CD3 delta chain [K06450]
CD3E (118840025): T-cell surface glycoprotein CD3 epsilon chain [K06451]
CD3G (118840065): T-cell surface glycoprotein CD3 gamma chain [K06452]
CD247 (118847768): CD3Z antigen, zeta polypeptide [K06453]
CD4 (118851692): T-cell surface glycoprotein CD4 [K06454]
ATR (118846641): serine/threonine-protein kinase ATR [K06640; EC 2.7.11.1]
118833278: class I histocompatibility antigen, Gogo-OKO alpha chain-like [K06751]
118858011: BOLA class I histocompatibility antigen, alpha chain BL3-7-like [K06751]
MTOR (118835837): serine/threonine-protein kinase mTOR [K07203; EC 2.7.11.1]
IKBKB (118843636): inhibitor of nuclear factor kappa-B kinase subunit beta [K07209; EC 2.7.11.10]
IKBKG (118833128): inhibitor of nuclear factor kappa-B kinase subunit gamma [K07210]
118830561: GTPase HRas-like [K07827]
118833361: ras-like protein [K07827]
NRAS (118856865): GTPase NRas [K07828]
RAC2 (118850340): Ras-related C3 botulinum toxin substrate 2 [K07860]
RAC3 (118846319): Ras-related C3 botulinum toxin substrate 3 [K07861]
B2M (118828684): beta-2-microglobulin [K08055]
PDIA3 (118827973): protein disulfide-isomerase A3 [K08056; EC 5.3.4.1]
CALR (118846171): calreticulin [K08057]
118846676: calreticulin [K08057]
TAPBP (118858361): TAP binding protein (tapasin) [K08058]
TRAF5 (118849057): TNF receptor-associated factor 5 [K09849]
TLR2 (118854154): toll-like receptor 2 [K10159]
TLR4 (118840860): toll-like receptor 4 [K10160]
CUL4B (118832615): cullin-4B isoform X1 [K10609]
CUL4A (118845870): cullin-4A [K10609]
118855885: cullin 4 [K10609]
DDB1 (118853123): DNA damage-binding protein 1 [K10610]
RNF7 (118848482): RING-box protein 2 [K10611]
CUL5 (118837604): cullin 5 [K10612]
DCAF1 (118830927): DDB1- and CUL4-associated factor 1 [K11789; EC 2.7.11.1]
AP1G2 (118828904): AP-1 complex subunit gamma-1 [K12391]
AP1G1 (118841507): AP-1 complex subunit gamma-1 [K12391]
AP1B1 (118850542): AP-1 complex subunit beta-1 [K12392]
AP1M2 (118833422): AP-1 complex subunit mu [K12393]
AP1M1 (118844481): AP-1 complex subunit mu [K12393]
118842034: AP-1 complex subunit sigma-3-like [K12395]
STING1 (118840916): stimulator of interferon genes protein [K12654]
BAK1 (118857067): Bcl-2 homologous antagonist/killer [K14021]
NFATC2 (118844885): nuclear factor of activated T-cells, cytoplasmic 2 [K17332]
NFATC3 (118841355): nuclear factor of activated T-cells, cytoplasmic 3 [K17333]
NFATC4 (118828809): nuclear factor of activated T-cells, cytoplasmic 4 [K17334]
CGAS (118858415): cyclic GMP-AMP synthase [K17834; EC 2.7.7.86]
118845436: C->U-editing enzyme APOBEC3 [K18750; EC 3.5.4.-]
PRKCB (118831716): classical protein kinase C beta type [K19662; EC 2.7.11.13]
PRKCG (118839200): classical protein kinase C gamma type [K19663; EC 2.7.11.13]
CCNB2 (118830163): G2/mitotic-specific cyclin-B2 [K21770]
CCNB3 (118832840): G2/mitotic-specific cyclin-B3 [K21771]
SAMHD1 (118842904): deoxynucleoside triphosphate triphosphohydrolase SAMHD1 [K22544; EC 3.1.5.-]
TAPBPL (118832020): tapasin-related protein [K28445]

The pathway described above: Human immunodeficiency virus 1 infection - Trichosurus vulpecula (common brushtail)
KEGG pathway tvp05170
Class: Human Diseases > Infectious disease: viral
